IMP biosynthesis via salvage pathway in Halobacillus karajensis

Class: Purine metabolism. Proteins placed by automatic annotation (unreviewed entries).

Sub-pathway: IMP from hypoxanthine
Step 1 of 1: hypoxanthine phosphoribosyltransferase (EC 2.4.2.8). Genes: hpt (BN983_04157, A0A024PBK3)
  GMP + diphosphate = guanine + 5-phospho-alpha-D-ribose 1-diphosphate [RHEA:25424]
  IMP + diphosphate = hypoxanthine + 5-phospho-alpha-D-ribose 1-diphosphate [RHEA:17973]
